Cell cycle organisation > DNA replication > elongation > DNA polymerase alpha complex > catalytic component POLA1
Tarenaya hassleriana, MapMan bin assignment (PLAZA 5.0)

Identifier: 13.2.3.1.1
Parent bin: Cell cycle organisation > DNA replication > elongation > DNA polymerase alpha complex

Genes assigned to this bin (1):
- THA.LOC104827210
